Organism: Phytopseudomonas argentinensis. Proteins placed by automatic annotation (unreviewed entries).

Member: glycine hydroxymethyltransferase (EC 2.1.2.1). Genes: glyA (SAMN05216602_1234, A0A1I3HX90), glyA (SAMN05216602_3648, A0A1I3N888), glyA (SAMN05216602_4565, A0A1I3Q3N4)
  (6R)-5,10-methylene-5,6,7,8-tetrahydrofolate + glycine + H2O = (6S)-5,6,7,8-tetrahydrofolate + L-serine [RHEA:15481]
Member: methylenetetrahydrofolate reductase (NADH) (EC 1.5.1.54); methylenetetrahydrofolate reductase [NAD(P)H] (EC 1.5.1.20). Genes: SAMN05216602_3061 (A0A1I3LVB0)
  (6S)-5-methyl-5,6,7,8-tetrahydrofolate + NAD(+) = (6R)-5,10-methylene-5,6,7,8-tetrahydrofolate + NADH + H(+) [RHEA:19821]
Member: methylenetetrahydrofolate dehydrogenase (NADP(+)) (EC 1.5.1.5); methenyltetrahydrofolate cyclohydrolase (EC 3.5.4.9). Genes: folD (SAMN05216602_3733, A0A1I3NCF9)
  (6R)-5,10-methylene-5,6,7,8-tetrahydrofolate + NADP(+) = (6R)-5,10-methenyltetrahydrofolate + NADPH [RHEA:22812]
  (6R)-5,10-methenyltetrahydrofolate + H2O = (6R)-10-formyltetrahydrofolate + H(+) [RHEA:23700]

Pathway: tetrahydrofolate interconversion (one-carbon metabolism) in Phytopseudomonas argentinensis.
